Riboflavin metabolism - Acinetobacter equi
KEGG pathway aei00740
Organism: Acinetobacter equi (Prokaryotes > Bacteria > other Gammaproteobacteria > Acinetobacter)
Derived from the reference map by orthology, which does not show that the pathway is active here.
Only part of this genome's gene assignments is listed here.
Class: Metabolism > Metabolism of cofactors and vitamins

Riboflavin biosynthesis, plants and bacteria, GTP => riboflavin/FMN/FAD (module M00125, partly present)
1) GTP => 2,5-Diamino-6-(5-phospho-D-ribosylamino)pyrimidin-4(3H)-one. GTP + 4 H2O <=> Formate + 2,5-Diamino-6-(5-phospho-D-ribosylamino)pyrimidin-4(3H)-one + 2 Orthophosphate (R00425, EC 3.5.4.25). Catalysed by GTP cyclohydrolase II: AOY20_02485; 3,4-dihydroxy 2-butanone 4-phosphate synthase / GTP cyclohydrolase II: AOY20_03635.
2) 2,5-Diamino-6-(5-phospho-D-ribosylamino)pyrimidin-4(3H)-one => 5-Amino-6-(5'-phosphoribosylamino)uracil. 2,5-Diamino-6-(5-phospho-D-ribosylamino)pyrimidin-4(3H)-one + H2O <=> 5-Amino-6-(5'-phosphoribosylamino)uracil + Ammonia (R03459, EC 3.5.4.26). Catalysed by diaminohydroxyphosphoribosylaminopyrimidine deaminase / 5-amino-6-(5-phosphoribosylamino)uracil reductase: AOY20_03055.
3) 5-Amino-6-(5'-phosphoribosylamino)uracil => 5-Amino-6-(5'-phospho-D-ribitylamino)uracil. 5-Amino-6-(5'-phospho-D-ribitylamino)uracil + NADP+ <=> 5-Amino-6-(5'-phosphoribosylamino)uracil + NADPH + H+ (R03458, EC 1.1.1.193). Catalysed by diaminohydroxyphosphoribosylaminopyrimidine deaminase / 5-amino-6-(5-phosphoribosylamino)uracil reductase: AOY20_03055.
4) 5-Amino-6-(5'-phospho-D-ribitylamino)uracil => 5-Amino-6-(1-D-ribitylamino)uracil. Reaction R07280.
5) New starting compound: D-Ribulose 5-phosphate => L-3,4-Dihydroxybutan-2-one 4-phosphate. D-Ribulose 5-phosphate <=> L-3,4-Dihydroxybutan-2-one 4-phosphate + Formate (R07281, EC 4.1.99.12). Catalysed by 3,4-dihydroxy 2-butanone 4-phosphate synthase / GTP cyclohydrolase II: AOY20_03635.
6) 5-Amino-6-(1-D-ribitylamino)uracil + L-3,4-Dihydroxybutan-2-one 4-phosphate => 6,7-Dimethyl-8-(D-ribityl)lumazine. 5-Amino-6-(1-D-ribitylamino)uracil + L-3,4-Dihydroxybutan-2-one 4-phosphate <=> 6,7-Dimethyl-8-(D-ribityl)lumazine + 2 H2O + Orthophosphate (R04457, EC 2.5.1.78). Catalysed by 6,7-dimethyl-8-ribityllumazine synthase: ribH (AOY20_03640).
7) 6,7-Dimethyl-8-(D-ribityl)lumazine => Riboflavin. 2 6,7-Dimethyl-8-(D-ribityl)lumazine <=> Riboflavin + 5-Amino-6-(1-D-ribitylamino)uracil (R00066, EC 2.5.1.9). Catalysed by riboflavin synthase: AOY20_03045, AOY20_04890.
8) Riboflavin => FMN. ATP + Riboflavin <=> ADP + FMN (R00549, EC 2.7.1.26). Catalysed by riboflavin kinase / FMN adenylyltransferase: AOY20_04215.
9) FMN => FAD. ATP + FMN <=> Diphosphate + FAD (R00161, EC 2.7.7.2). Catalysed by riboflavin kinase / FMN adenylyltransferase: AOY20_04215.

Further reactions
- FMN => Reduced FMN. Reduced FMN + NADP+ <=> FMN + NADPH + H+ (R05706, EC 1.5.1.38). Catalysed by FMN reductase: AOY20_04900.
- Dimethylallyl diphosphate => Dimethylallyl phosphate. Dimethylallyl diphosphate + H2O <=> Dimethylallyl phosphate + Orthophosphate (R12896, EC 3.6.1.-). Catalysed by ADP-ribose diphosphatase: AOY20_02920.
- Prenol => Dimethylallyl phosphate. Prenol + ATP <=> Dimethylallyl phosphate + ADP (R12897, EC 2.7.1.-). Catalysed by hydroxyethylthiazole kinase: AOY20_11025.
